Organism: Vallitalea guaymasensis. Proteins placed by automatic annotation (unreviewed entries).

Sub-pathway: D-glyceraldehyde 3-phosphate and glycerone phosphate from D-glucose
Step 2 of 4: glucose-6-phosphate isomerase (EC 5.3.1.9). Genes: pgi (HYG85_11195, A0A8J8SC93), pgi (HYG85_11040, A0A8J8SCG7)
  alpha-D-glucose 6-phosphate = beta-D-fructose 6-phosphate [RHEA:11816]
Step 3 of 4: diphosphate--fructose-6-phosphate 1-phosphotransferase (EC 2.7.1.90). Genes: pfp (HYG85_11010, A0A8J8MAS4), pfp (HYG85_00560, A0A8J8SAP4), pfp (HYG85_17730, A0A8J8SDM6)
  beta-D-fructose 6-phosphate + diphosphate = beta-D-fructose 1,6-bisphosphate + phosphate + H(+) [RHEA:13613]
Step 3 of 4: 6-phosphofructokinase (EC 2.7.1.11). Genes: pfkA (HYG85_08135, A0A8J8M9V7), pfkA (HYG85_11850, A0A8J8SCL5)
  beta-D-fructose 6-phosphate + ATP = beta-D-fructose 1,6-bisphosphate + ADP + H(+) [RHEA:16109]
Step 4 of 4: fructose-bisphosphate aldolase (EC 4.1.2.13). Genes: fbaA (HYG85_02305, A0A8J8SAZ3)
  beta-D-fructose 1,6-bisphosphate = D-glyceraldehyde 3-phosphate + dihydroxyacetone phosphate [RHEA:14729]

Sub-pathway: D-glyceraldehyde 3-phosphate from glycerone phosphate
Step 1 of 1: triose-phosphate isomerase (EC 5.3.1.1). Genes: HYG85_11020 (A0A8J8MAN8), tpiA (HYG85_18295, A0A8J8MFW4)
  D-glyceraldehyde 3-phosphate = dihydroxyacetone phosphate [RHEA:18585]

Sub-pathway: pyruvate from D-glyceraldehyde 3-phosphate
Step 2 of 5: phosphoglycerate kinase (EC 2.7.2.3). Genes: pgk (HYG85_18290, A0A8J8MCZ1)
  (2R)-3-phosphoglycerate + ATP = (2R)-3-phospho-glyceroyl phosphate + ADP [RHEA:14801]
Step 3 of 5: phosphoglycerate mutase (2,3-diphosphoglycerate-dependent) (EC 5.4.2.11); phosphoglycerate mutase (2,3-diphosphoglycerate-independent) (EC 5.4.2.12). Genes: gpmI (HYG85_18300, A0A8J8MDN5)
  (2R)-2-phosphoglycerate = (2R)-3-phosphoglycerate [RHEA:15901]
Step 4 of 5: phosphopyruvate hydratase (EC 4.2.1.11). Genes: eno (HYG85_18305, A0A8J8MD59)
  (2R)-2-phosphoglycerate = phosphoenolpyruvate + H2O [RHEA:10164]
Step 5 of 5: pyruvate kinase (EC 2.7.1.40). Genes: pyk (HYG85_02550, A0A8J8SEN6)
  pyruvate + ATP = phosphoenolpyruvate + ADP + H(+) [RHEA:18157]

Pathway: glycolysis (carbohydrate degradation) in Vallitalea guaymasensis.
